A KEGG organism pathway
Organism: Candidatus Atelocyanobacterium thalassa (Prokaryotes > Bacteria > Cyanobacteriota > Atelocyanobacterium)
Projected from a reference pathway through KEGG orthologs, so not all of it need apply to this organism.

Genes:
- UCYN_12750: spermidine/putrescine-binding periplasmic protein [K02055]
- UCYN_01980: AMP-forming long-chain acyl-CoA synthetase [K01897; EC 6.2.1.3]
- UCYN_11910: cAMP-binding protein [K10914]
- UCYN_08050: ABC-type dipeptide transport system, periplasmic component [K02035]
- UCYN_08560: ABC-type dipeptide transport system, periplasmic component [K02035]
- UCYN_04800: ABC-type dipeptide/oligopeptide/nickel transport system, permease component [K02033]
- UCYN_08570: ABC-type dipeptide/oligopeptide/nickel transport system, permease component [K02033]
- UCYN_03930: ABC-type dipeptide/oligopeptide/nickel transport system, permease component [K02034]
- UCYN_06370: ABC-type dipeptide/oligopeptide/nickel transport system, permease component [K02034]
- UCYN_03460: ATPase component of various ABC-type transport systems with duplicated ATPase domain [K02031]
- UCYN_03580: ATPase component of various ABC-type transport systems with duplicated ATPase domain [K02031]
- UCYN_03100: membrane protein insertase, YidC/Oxa1 family, C-terminal domain protein [K03217]
- UCYN_11510: subtilisin-like serine protease [K14645; EC 3.4.21.-]
- UCYN_02500: protein translocase subunit secE/sec61 gamma [K03073]
- UCYN_00780: protein translocase, SecG subunit [K03075]
- UCYN_10450: protein translocase subunit secY/sec61 alpha [K03076]
- UCYN_07400: protein translocase subunit secA [K03070; EC 7.4.2.8]
- UCYN_08870: signal recognition particle-docking protein FtsY [K03110]
- UCYN_02760: signal recognition particle subunit FFH/SRP54 (srp54) [K03106; EC 3.6.5.4]

This pathway is Quorum sensing - Candidatus Atelocyanobacterium thalassa.
KEGG pathway cyu02024
Class: Cellular Processes > Cellular community - prokaryotes

Quorum sensing (QS) is a regulatory system that allows bacteria to share information about cell density and adjust gene expression accordingly. All QS bacteria produce and release chemical signal molecules called autoinducers (AIs) that increase in concentration as a function of cell density. The most commonly studied AIs belong to one of the following three categories: acylated homoserine lactones, also referred to as AI-1, used by Gram-negative bacteria; peptide signals, used by Gram-positive bacteria; and AI-2, used by both Gram-negative and Gram-positive bacteria. QS can be divided into at least 4 steps: production of AIs by the bacterial cell; release of AIs, either actively or passively, into the surrounding environment; recognition of AIs by specific receptors; and leading to changes in gene regulation once they exceed a threshold concentration. The processes controlled by QS include virulence, competence, conjugation, antibiotic production, motility, sporulation, and biofilm formation.
